L-leucine biosynthesis in Flavobacterium rhamnosiphilum

Class: Amino-acid biosynthesis. Proteins placed by automatic annotation (unreviewed entries).

Sub-pathway: L-leucine from 3-methyl-2-oxobutanoate
Step 2 of 4: 3-isopropylmalate dehydratase (EC 4.2.1.33). Genes: leuC (E0I26_05945, A0A4R5F9U7), leuD (E0I26_05950, A0A4R5FAH0)
  (2R,3S)-3-isopropylmalate = (2S)-2-isopropylmalate [RHEA:32287]
Step 3 of 4: 3-isopropylmalate dehydrogenase (EC 1.1.1.85). Genes: leuB (E0I26_11450, A0A4R5F5Y7), leuB (E0I26_05960, A0A4R5F9X3)
  (2R,3S)-3-isopropylmalate + NAD(+) = 4-methyl-2-oxopentanoate + CO2 + NADH [RHEA:32271]
